Organism: Glycine max
Source: MapMan bin assignment (MapMan store resource 533)

Genes assigned to this bin (2):
- LOC100799613 (eukaryotic translation initiation factor 3 subunit D)
- LOC100802805 (eukaryotic translation initiation factor 3 subunit D)

MapMan bin: Protein biosynthesis > translation initiation > Pre-Initiation Complex (PIC) module > eIF3 mRNA-to-PIC binding complex > component eIF3d
Identifier: 17.3.1.3.4
Parent bin: Protein biosynthesis > translation initiation > Pre-Initiation Complex (PIC) module > eIF3 mRNA-to-PIC binding complex
